A KEGG organism pathway
Organism: Candidatus Nanosynbacter sp. TM7-008 (Prokaryotes > Bacteria > Bacteria incertae sedis > Nanosynbacter)
Projected from a reference pathway through KEGG orthologs, so not all of it need apply to this organism.
Only part of this genome's gene assignments is listed here.

## Genes
* glyA (LRM48_003150): glycine hydroxymethyltransferase [K00600; EC 2.1.2.1]

Name of this pathway: Folate transport and metabolism - Candidatus Nanosynbacter sp. TM7-008
KEGG pathway nant04981
Class: Organismal Systems > Digestive system
